Sox9
Organism: Rattus norvegicus (translated from human by orthology)
Evidence: text mining, prediction, high-throughput screens or automatic expansion of pathway diagrams; not curated as such by hand
Identifier: F1LYL9
Protein name: Transcription factor SOX-9

Text-mined or predicted regulation:
- Rhoa (Transforming protein RhoA) acts on Sox9 [REACH; PMID 20039424, 30412364]
- A6HC66 induces transcription of Sox9 [ExTRI, PAZAR, DoRothEA confidence D; PMID 16023419, 17913788, 20950722]
- A6HR90 induces transcription of Sox9 [GEREDB; PMID 17540364, 17848526]
- Runx2 induces transcription of Sox9 [GEREDB; PMID 16029574, 19341622]
- A0A0G2JZE5 induces transcription of Sox9 [GEREDB; PMID 12154128]
- A6J6Y6 induces transcription of Sox9 [GEREDB; PMID 20201966]
- A6JSG0 induces transcription of Sox9 [GEREDB; PMID 20692252]
- A6K7B1 induces transcription of Sox9 [GEREDB, ReMap, DoRothEA confidence D; PMID 17563382]
- Esrra (Steroid hormone receptor ERR1) induces transcription of Sox9 [GEREDB, ReMap, DoRothEA confidence D; PMID 17170100]
- Gata4 (Transcription factor GATA-4) induces transcription of Sox9 [GEREDB; PMID 17540364]
- Hand2 (Heart- and neural crest derivatives-expressed protein 2) represses transcription of Sox9 [GEREDB; PMID 19932774]
- Hivep1 represses transcription of Sox9 [GEREDB; PMID 15456958]
- Hnf1b (Hepatocyte nuclear factor 1-beta) induces transcription of Sox9 [GEREDB; PMID 17563382]
- Myc (Myc proto-oncogene protein) induces transcription of Sox9 [ExTRI; PMID 22549190]
- Rara induces transcription of Sox9 [GEREDB; PMID 19131338]
- Smad4 (SMAD family member 4) induces transcription of Sox9 [GEREDB; PMID 18334251]
- Zfp335 induces transcription of Sox9 [GEREDB; PMID 19131338]
- Transcription factors without a cited paper, each regulates transcription of Sox9: A0A8I5ZMQ8, E2f4, Egr1, Epas1, Gata3, Hnf4a, Mitf, Tfap2c [PAZAR, DoRothEA confidence D]; A0A8I6ADX8, A0A8I6AEB9, A6HB98, A6HID6, A6I0N3, A6ILF7, A6JXS1, Arnt, B0BMU5, Cdx2, Cebpb, Clock, Etv4, Hhex, Mbd1, Nme2, Nr3c1, Nr5a2, Otx2, Sox13 [ReMap, DoRothEA confidence D]; A6IHU9 [ARACNe-GTEx, PAZAR, DoRothEA confidence D]; Foxa1 [ARACNe-GTEx, PAZAR, ReMap, DoRothEA confidence B]; Gata2, Prdm14 [PAZAR, ReMap, DoRothEA confidence B]; Mafb [ARACNe-GTEx, ReMap, DoRothEA confidence C]; Rad21 [ENCODE-proximal]
- Phosphorylation at Ser181 by Rhoa [REACH; PMID 20039424, 30412364]; Akt1 [PhosphoNetworks]